Organism: Halodesulfurarchaeum formicicum. Proteins placed by automatic annotation (unreviewed entries).

Sub-pathway: carbamoyl phosphate from bicarbonate
Step 1 of 1: carbamoyl-phosphate synthase (glutamine-hydrolyzing) (EC 6.3.5.5). Genes: carA (HSR6_0280, A0A1D8S2B7)
  hydrogencarbonate + L-glutamine + 2 ATP + H2O = carbamoyl phosphate + L-glutamate + 2 ADP + phosphate + 2 H(+) [RHEA:18633]
  L-glutamine + H2O = L-glutamate + NH4(+) [RHEA:15889]
Step 1 of 1: carbamoyl-phosphate synthase (glutamine-hydrolyzing) (EC 6.3.5.5); carbamoyl-phosphate synthase (ammonia) (EC 6.3.4.16). Genes: carB (HSR6_0282, A0A1J1AA28)
  hydrogencarbonate + L-glutamine + 2 ATP + H2O = carbamoyl phosphate + L-glutamate + 2 ADP + phosphate + 2 H(+) [RHEA:18633]
  hydrogencarbonate + NH4(+) + 2 ATP = carbamoyl phosphate + 2 ADP + phosphate + 2 H(+) [RHEA:18029]

Sub-pathway: L-arginine from L-ornithine and carbamoyl phosphate
Step 2 of 3: argininosuccinate synthase (EC 6.3.4.5). Genes: argG (HSR6_2130, A0A1D8S778)
  L-citrulline + L-aspartate + ATP = 2-(N(omega)-L-arginino)succinate + AMP + diphosphate + H(+) [RHEA:10932]
Step 3 of 3: argininosuccinate lyase (EC 4.3.2.1). Genes: argH (HSR6_2131, A0A1J1AEJ4)
  2-(N(omega)-L-arginino)succinate = fumarate + L-arginine [RHEA:24020]

Not placed at a step:
Member: [amino-group carrier protein]-L-2-aminoadipate 6-kinase (EC 2.7.2.17); [amino-group carrier protein]-L-glutamate 6-kinase (EC 2.7.2.19). Genes: argB (HSR6_0692, A0A1J1ABN0)
  [amino-group carrier protein]-C-terminal-N-(1,4-dicarboxybutan-1-yl)-L-glutamine + ATP = [amino-group carrier protein]-C-terminal-N-(1-carboxy-5-phosphooxy-5-oxopentan-1-yl)-L-glutamine + ADP [RHEA:41944]
  [amino-group carrier protein]-C-terminal-gamma-(L-glutamyl)-L-glutamate + ATP = [amino-group carrier protein]-C-terminal-gamma-(5-phospho-L-glutamyl)-L-glutamate + ADP [RHEA:52632]
Member: [amino-group carrier protein]-6-phospho-L-2-aminoadipate reductase (EC 1.2.1.103); [amino-group carrier protein]-5-phospho-L-glutamate reductase (EC 1.2.1.106). Genes: argC (HSR6_0691, A0A1J1AAH8)
  [amino-group carrier protein]-C-terminal-N-(1-carboxy-5-oxopentan-1-yl)-L-glutamine + phosphate + NADP(+) = [amino-group carrier protein]-C-terminal-N-(1-carboxy-5-phosphooxy-5-oxopentan-1-yl)-L-glutamine + NADPH + H(+) [RHEA:41948]
  [amino-group carrier protein]-C-terminal-gamma-(L-glutamyl-5-semialdehyde)-L-glutamate + phosphate + NADP(+) = [amino-group carrier protein]-C-terminal-gamma-(5-phospho-L-glutamyl)-L-glutamate + NADPH + H(+) [RHEA:52668]
Member: [amino group carrier protein]-gamma-(L-lysyl)-L-glutamate aminotransferase (EC 2.6.1.118); [amino-group carrier protein]-gamma-(L-ornithyl)-L-glutamate aminotransferase (EC 2.6.1.124). Genes: argD (HSR6_0693, A0A1J1ABH9)
  [amino-group carrier protein]-C-terminal-gamma-(L-lysyl)-L-glutamate + 2-oxoglutarate = [amino-group carrier protein]-C-terminal-N-(1-carboxy-5-oxopentan-1-yl)-L-glutamine + L-glutamate [RHEA:41952]
  [amino-group carrier protein]-C-terminal-gamma-(L-ornithyl)-L-glutamate + 2-oxoglutarate = [amino-group carrier protein]-C-terminal-gamma-(L-glutamyl-5-semialdehyde)-L-glutamate + L-glutamate [RHEA:52672]
Member: [amino group carrier protein]-ornithine hydrolase (EC 3.5.1.132); [amino group carrier protein]-lysine hydrolase (EC 3.5.1.130). Genes: argE (HSR6_0694, A0A1J1AC39)
  [amino-group carrier protein]-C-terminal-gamma-(L-ornithyl)-L-glutamate + H2O = [amino-group carrier protein]-C-terminal-L-glutamate + L-ornithine [RHEA:52676]
  [amino-group carrier protein]-C-terminal-gamma-(L-lysyl)-L-glutamate + H2O = [amino-group carrier protein]-C-terminal-L-glutamate + L-lysine [RHEA:48684]

Pathway: L-arginine biosynthesis (amino-acid biosynthesis) in Halodesulfurarchaeum formicicum.
